AGORA2 Neisseria meningitidis ATCC 13091: Inositol phosphate metabolism
Organism: Neisseria meningitidis ATCC 13091
3 reactions and 2 genes.
Reactions are grouped by the subsystem they have in other AGORA2 strains.

1. Myo-Inositol 1-Phosphatase, EC 3.1.3.25
   H2O + 1D-myo-inositol 1-phosphate(2-) → myo-inositol + phosphate  (cytoplasm)
   Genes: HMPREF0602_RS106100 or HMPREF0602_RS110340

2. Myo-Inositol 3-Phosphatase, EC 3.1.3.25
   H2O + 1D-myo-inositol 3-phosphate(2-) → myo-inositol + phosphate  (cytoplasm)
   Genes: HMPREF0602_RS106100 or HMPREF0602_RS110340

3. Myo-Inositol 4-Phosphatase, EC 3.1.3.25
   H2O + 1D-myo-inositol 4-phosphate(2-) → myo-inositol + phosphate  (cytoplasm)
   Genes: HMPREF0602_RS110340 or HMPREF0602_RS106100

Genes: HMPREF0602_RS106100, HMPREF0602_RS110340